LPS lipid A biosynthesis in Hyunsoonleella jejuensis

Class: Bacterial outer membrane biogenesis. Proteins placed by automatic annotation (unreviewed entries).

Member: UDP-3-O-(3-hydroxymyristoyl)glucosamine N-acyltransferase (EC 2.3.1.191). Genes: lpxD (SAMN05421824_1683, A0A1H9G552)
  a UDP-3-O-[(3R)-3-hydroxyacyl]-alpha-D-glucosamine + a (3R)-hydroxyacyl-[ACP] = a UDP-2-N,3-O-bis[(3R)-3-hydroxyacyl]-alpha-D-glucosamine + holo-[ACP] + H(+) [RHEA:53836]
